Tricarboxylic acid cycle in Dyadobacter sediminis

Class: Carbohydrate metabolism. Proteins placed by automatic annotation (unreviewed entries).

Sub-pathway: (S)-malate from fumarate
Step 1 of 1: fumarate hydratase (EC 4.2.1.2). Genes: fumC (FEM55_09445, A0A5R9KEC4)
  (S)-malate = fumarate + H2O [RHEA:12460]

Sub-pathway: oxaloacetate from (S)-malate (quinone route)
Step 1 of 1: malate dehydrogenase (quinone) (EC 1.1.5.4). Genes: mqo (FEM55_18650, A0A5R9K8Z9)
  (S)-malate + a quinone = a quinol + oxaloacetate [RHEA:46012]

Sub-pathway: isocitrate from oxaloacetate
Step 1 of 2: citrate synthase (unknown stereospecificity) (EC 2.3.3.16); citrate (Si)-synthase (EC 2.3.3.1). Genes: FEM55_04230 (A0A5R9KJI2)
  oxaloacetate + acetyl-CoA + H2O = citrate + CoA + H(+) [RHEA:16845]
Step 2 of 2: aconitate hydratase (EC 4.2.1.3). Genes: FEM55_06500 (A0A5R9KKW2)
  citrate = D-threo-isocitrate [RHEA:10336]

Sub-pathway: succinate from succinyl-CoA (ligase route)
Step 1 of 1: succinate--CoA ligase (ADP-forming) (EC 6.2.1.5); succinate--CoA ligase (GDP-forming) (EC 6.2.1.4). Genes: sucD (FEM55_09090, A0A5R9KEC7), sucC (FEM55_09845, A0A5R9KEM8)
  succinate + ATP + CoA = succinyl-CoA + ADP + phosphate [RHEA:17661]
  GTP + succinate + CoA = succinyl-CoA + GDP + phosphate [RHEA:22120]
